MapMan bin: RNA processing > pre-RNA splicing > U2-type-intron-specific major spliceosome > U1/U2/U4/U5-associated Sm accessory ribonucleoprotein complex > component Sm-D2
Species: Chenopodium quinoa
Database: MapMan bin assignment (MapMan store resource 546)
Identifier: 16.1.1.6.3
Parent bin: RNA processing > pre-RNA splicing > U2-type-intron-specific major spliceosome > U1/U2/U4/U5-associated Sm accessory ribonucleoprotein complex

Genes assigned to this bin (5):
aur62008622-ra, aur62008674-ra, aur62018541-ra, aur62025572-ra, aur62033149-ra
